AMP biosynthesis via de novo pathway in Promicromonospora sukumoe

Class: Purine metabolism. Proteins placed by automatic annotation (unreviewed entries).

Sub-pathway: AMP from IMP
Step 1 of 2: adenylosuccinate synthase (EC 6.3.4.4). Genes: purA (FHX71_005043, A0A7W3JDX5)
  IMP + L-aspartate + GTP = N(6)-(1,2-dicarboxyethyl)-AMP + GDP + phosphate + 2 H(+) [RHEA:15753]
Step 2 of 2: adenylosuccinate lyase (EC 4.3.2.2). Genes: FHX71_004668 (A0A7W3JD70)
  (2S)-2-[5-amino-1-(5-phospho-beta-D-ribosyl)imidazole-4-carboxamido]succinate = 5-amino-1-(5-phospho-beta-D-ribosyl)imidazole-4-carboxamide + fumarate [RHEA:23920]
  N(6)-(1,2-dicarboxyethyl)-AMP = fumarate + AMP [RHEA:16853]
